One subsystem of Path2Models BMID000000142770, a genome-scale metabolic model of Francisella cf. novicida (strain Fx1): 30 reactions and 27 genes.
The model assigns no subsystems; reactions are grouped by the KEGG pathway of their KEGG reaction, so a group may be only a fragment of its pathway. Arrows are two-way because the pipeline did not curate directions.

1. UDP-glucose 4-epimerase, EC 5.1.3.2
   UDP-D-glucose(2-) <=> UDP-alpha-D-galactose  (intracellular)
   Genes: FNFX1_1264 or FNFX1_1466

2. UDP-glucose:alpha-D-galactose-1-phosphate uridylyltransferase, EC 2.7.7.12
   alpha-D-galactose 1-phosphate(2-) + UDP-D-glucose(2-) <=> alpha-D-glucose 1-phosphate(2-) + UDP-alpha-D-galactose  (intracellular)
   Genes: FNFX1_0693

3. alpha-D-Glucose 1-phosphate 1,6-phosphomutase, EC 5.4.2.10, 5.4.2.2, 5.4.2.5, 5.4.2.6, 5.4.2.8
   alpha-D-glucose 6-phosphate(2-) <=> alpha-D-glucose 1-phosphate(2-)  (intracellular)
   Genes: FNFX1_0501

4. UTP:alpha-D-glucose-1-phosphate uridylyltransferase, EC 2.7.7.9
   H(+) + diphosphate(3-) + UDP-D-glucose(2-) <=> H(+) + UTP (3-) + alpha-D-glucose 1-phosphate(2-)  (intracellular)
   Genes: FNFX1_0731

5. ATP:alpha-D-glucose-1-phosphate adenylyltransferase, EC 2.7.7.27
   H(+) + ATP + alpha-D-glucose 1-phosphate(2-) <=> diphosphate(3-) + ADP-D-glucose  (intracellular)
   Genes: FNFX1_0502

6. GTP:alpha-D-mannose-1-phosphate guanylyltransferase, EC 2.7.7.13
   H(+) + GTP + alpha-D-mannose 1-phosphate(2-) <=> diphosphate(3-) + GDP-alpha-D-mannose  (intracellular)
   Genes: FNFX1_1452

7. GDP:D-mannose-1-phosphate guanylyltransferase, EC 2.7.7.22
   H(+) + GDP-alpha-D-mannose + phosphate <=> H(+) + GDP(2-) + alpha-D-mannose 1-phosphate(2-)  (intracellular)
   Genes: FNFX1_1452

8. D-mannose 6-phosphate 1,6-phosphomutase, EC 5.4.2.8
   alpha-D-mannose 1-phosphate(2-) <=> D-mannopyranose 6-phosphate(2-)  (intracellular)
   Genes: FNFX1_1451

9. UTP:N-acetyl-alpha-D-glucosamine-1-phosphate uridylyltransferase, EC 2.7.7.23
   H(+) + diphosphate(3-) + UDP-N-acetyl-alpha-D-glucosamine(2-) <=> H(+) + UTP (3-) + N-acetyl-alpha-D-glucosamine 1-phosphate(2-)  (intracellular)
   Genes: FNFX1_0467

10. Acetyl-CoA:D-glucosamine-1-phosphate N-acetyltransferase, EC 2.3.1.157
   H(+) + CoA + N-acetyl-alpha-D-glucosamine 1-phosphate(2-) <=> acetyl-CoA(4-) + alpha-D-glucosamine 1-phosphate(1-)  (intracellular)
   Genes: FNFX1_0467

11. acetyl-CoA:D-glucosamine-6-phosphate N-acetyltransferase, EC 2.3.1.4
   H(+) + CoA + N-acetyl-D-glucosamine 6-phosphate <=> acetyl-CoA(4-) + 2-ammonio-2-deoxy-D-glucopyranose 6-phosphate(1-)  (intracellular)
   Genes: FNFX1_1195

12. L-glutamine:D-fructose-6-phosphate isomerase (deaminating), EC 2.6.1.16
   L-glutamine zwitterion + beta-D-fructofuranose 6-phosphate(2-) <=> 2-ammonio-2-deoxy-D-glucopyranose 6-phosphate(1-) + L-glutamate  (intracellular)
   Genes: FNFX1_0468 or FNFX1_1125

13. N-Acetyl-D-glucosamine-6-phosphate amidohydrolase, EC 3.5.1.25
   H2O + N-acetyl-D-glucosamine 6-phosphate <=> acetate + 2-ammonio-2-deoxy-D-glucopyranose 6-phosphate(1-)  (intracellular)
   Genes: FNFX1_1195

14. D-Glucosamine 1-phosphate 1,6-phosphomutase, EC 5.4.2.10, 5.4.2.2
   alpha-D-glucosamine 1-phosphate(1-) <=> 2-ammonio-2-deoxy-D-glucopyranose 6-phosphate(1-)  (intracellular)
   Genes: FNFX1_1672

15. D-glucosamine-6-phosphate aminohydrolase (ketol isomerizing), EC 3.5.99.6
   H2O + 2-ammonio-2-deoxy-D-glucopyranose 6-phosphate(1-) <=> NH4(+) + beta-D-fructofuranose 6-phosphate(2-)  (intracellular)
   Genes: FNFX1_0468 or FNFX1_1125

16. alpha-D-Glucose 6-phosphate ketol-isomerase, EC 5.3.1.9
   beta-D-fructofuranose 6-phosphate(2-) <=> alpha-D-glucose 6-phosphate(2-)  (intracellular)
   Genes: FNFX1_0670

17. ATP:alpha-D-glucose 6-phosphotransferase, EC 2.7.1.1, 2.7.1.2
   H(+) + alpha-D-glucose 6-phosphate(2-) + ADP <=> ATP + alpha-D-glucose  (intracellular)
   Genes: FNFX1_0450 or FNFX1_0609 or FNFX1_0610 or FNFX1_0819

18. Polyphosphate:D-glucose 6-phosphotransferase, EC 2.7.1.63
   an oligophosphate + alpha-D-glucose <=> an oligophosphate + alpha-D-glucose 6-phosphate(2-)  (intracellular)
   Genes: FNFX1_0450 or FNFX1_0609 or FNFX1_0610 or FNFX1_0819

19. ATP:D-fructose 6-phosphotransferase, EC 2.7.1.1, 2.7.1.4
   H(+) + ADP + beta-D-fructofuranose 6-phosphate(2-) <=> beta-D-fructofuranose + ATP  (intracellular)
   Genes: FNFX1_0654

20. UTP:alpha-D-galactose-1-phosphate uridylyltransferase, EC 2.7.7.10
   H(+) + diphosphate(3-) + UDP-alpha-D-galactose <=> H(+) + UTP (3-) + alpha-D-galactose 1-phosphate(2-)  (intracellular)
   Genes: FNFX1_0693

21. ATP:D-galactose 1-phosphotransferase, EC 2.7.1.6
   H(+) + alpha-D-galactose 1-phosphate(2-) + ADP <=> ATP + D-galactopyranose  (intracellular)
   Genes: FNFX1_0692

22. UDP-N-acetyl-D-glucosamine 2-epimerase, EC 3.2.1.-, 3.2.1.183, 5.1.3.14
   H2O + UDP-N-acetyl-alpha-D-glucosamine(2-) <=> H(+) + UDP + N-acetyl-alpha-D-mannosamine  (intracellular)
   Genes: FNFX1_1462

23. UDP-N-acetyl-D-glucosamine 2-epimerase, EC 5.1.3.14
   UDP-N-acetyl-alpha-D-glucosamine(2-) <=> UDP-N-acetyl-alpha-D-mannosamine  (intracellular)
   Genes: FNFX1_1462

24. Phosphoenolpyruvate:UDP-N-acetyl-D-glucosamine 1-carboxyvinyl-transferase, EC 2.5.1.7
   UDP-N-acetyl-alpha-D-glucosamine(2-) + phosphoenolpyruvate <=> UDP-N-acetyl-3-O-(1-carboxylatovinyl)-alpha-D-glucosamine + phosphate  (intracellular)
   Genes: FNFX1_0440

25. UDP-N-acetylmuramate:NADP+ oxidoreductase, EC 1.1.1.158
   H(+) + NADH(2-) + UDP-N-acetyl-3-O-(1-carboxylatovinyl)-alpha-D-glucosamine <=> UDP-N-acetyl-alpha-D-muramate + NAD(+)  (intracellular)
   Genes: FNFX1_0441

26. UDP-N-acetylmuramate:NADP+ oxidoreductase, EC 1.1.1.158
   H(+) + UDP-N-acetyl-3-O-(1-carboxylatovinyl)-alpha-D-glucosamine + NADPH <=> NADP(+) + UDP-N-acetyl-alpha-D-muramate  (intracellular)
   Genes: FNFX1_0441

27. N-acetylmuramate 6-phosphate hydro-lyase (N-acetyl-D-glucosamine 6-phosphate forming), EC 4.2.1.126
   (R)-lactate + N-acetyl-D-glucosamine 6-phosphate <=> N-acetyl-beta-muramate 6-phosphate + H2O  (intracellular)
   Genes: FNFX1_1533

28. chitobiose N-acetylglucosaminohydrolase, EC 3.2.1.52
   N,N'-diacetylchitobiose + H2O <=> 2 N-acetyl-D-glucosamine  (intracellular)
   Genes: FNFX1_0815 or FNFX1_1510

29. D-Mannitol:NAD+ 2-oxidoreductase, EC 3.2.1.14
   H2O + chitin <=> N-acetyl-D-glucosamine + chitin  (intracellular)
   Genes: FNFX1_1780

30. [1,4-(N-Acetyl-beta-D-glucosaminyl)]n glycanohydrolase, EC 3.2.1.14
   H2O + chitin <=> N-acetyl-D-glucosaminide + chitin  (intracellular)
   Genes: FNFX1_1780

Subsystem: Amino sugar and nucleotide sugar metabolism